Pathway: beta-Alanine metabolism - Drosophila willistoni
KEGG pathway dwi00410
Organism: Drosophila willistoni (Eukaryotes > Animals > Insects > Diptera)
Genes are placed on KEGG's reference pathway by orthology. The organism may not use every step.
Class: Metabolism > Metabolism of other amino acids

[Malonate semialdehyde pathway, propanoyl-CoA => acetyl-CoA (module M00013, complete in this genome)]
(1) Propanoyl-CoA <=> Propenoyl-CoA. Electron-transferring flavoprotein + Propanoyl-CoA <=> Reduced electron-transferring flavoprotein + Propenoyl-CoA (R04432, EC 1.3.8.1). Catalysed by butyryl-CoA dehydrogenase: 6647707, Arc42 (6649488). Alternatively: Propanoyl-CoA + Oxygen <=> Propenoyl-CoA + Hydrogen peroxide (R12356, EC 1.3.3.6). Catalysed by acyl-CoA oxidase: Acox57D-p (6638296), Acox57D-d (6638297), 6641521, Acox3 (6642574), 6648431, ACOX1 (6652311).
(2) Propenoyl-CoA <=> 3-Hydroxypropionyl-CoA. 3-Hydroxypropionyl-CoA <=> Propenoyl-CoA + H2O (R03045, EC 4.2.1.17). Catalysed by enoyl-CoA hydratase: Echs1 (6646026); enoyl-CoA hydratase / long-chain 3-hydroxyacyl-CoA dehydrogenase: Mtpalpha (6641563).
(3) 3-Hydroxypropionyl-CoA <=> 3-Hydroxypropanoate. 3-Hydroxypropanoate + CoA <=> 3-Hydroxypropionyl-CoA + H2O (R03158, EC 3.1.2.4). Catalysed by 3-hydroxyisobutyryl-CoA hydrolase: Hibch (6647699).
(4) 3-Hydroxypropanoate <=> 3-Oxopropanoate. 3-Hydroxypropanoate + NAD+ <=> 3-Oxopropanoate + NADH + H+ (R01608, EC 1.1.1.59). Catalysed by 3-hydroxyisobutyrate/3-hydroxypropionate dehydrogenase: 6651391.
(5) 3-Oxopropanoate => Acetyl-CoA. 3-Oxopropanoate + CoA + NAD+ <=> Acetyl-CoA + CO2 + NADH + H+ (R00705, EC 1.2.1.18, 1.2.1.27). Catalysed by malonate-semialdehyde dehydrogenase (acetylating) / methylmalonate-semialdehyde dehydrogenase: 6649008. Alternatively: 3-Oxopropanoate + CoA + NADP+ <=> Acetyl-CoA + CO2 + NADPH + H+ (R00706, EC 1.2.1.18). Catalysed by malonate-semialdehyde dehydrogenase (acetylating) / methylmalonate-semialdehyde dehydrogenase: 6649008.

[Pyrimidine degradation, uracil => beta-alanine, thymine => 3-aminoisobutanoate (module M00046, complete in this genome)]
(1) Uracil <=> 5,6-Dihydrouracil. 5,6-Dihydrouracil + NADP+ <=> Uracil + NADPH + H+ (R00978, EC 1.3.1.2). Catalysed by dihydropyrimidine dehydrogenase (NADP+): 6644270, su(r) (6648584).
(2) 5,6-Dihydrouracil <=> 3-Ureidopropionate. 5,6-Dihydrouracil + H2O <=> 3-Ureidopropionate (R02269, EC 3.5.2.2). Catalysed by dihydropyrimidinase: CRMP (6649623).
(3) 3-Ureidopropionate <=> beta-Alanine. 3-Ureidopropionate + H2O <=> beta-Alanine + CO2 + Ammonia (R00905, EC 3.5.1.6). Catalysed by beta-ureidopropionase: 6648766.
(4) New starting compound: Thymine => (R)-5,6-Dihydrothymine. (R)-5,6-Dihydrothymine + NADP+ <=> Thymine + NADPH + H+ (R01415, EC 1.3.1.2). Catalysed by dihydropyrimidine dehydrogenase (NADP+): 6644270, su(r).
(5) (R)-5,6-Dihydrothymine => (R)-3-Ureidoisobutyrate. (R)-5,6-Dihydrothymine + H2O <=> (R)-3-Ureidoisobutyrate (R03055, EC 3.5.2.2). Catalysed by dihydropyrimidinase: CRMP.
(6) (R)-3-Ureidoisobutyrate => (R)-3-Amino-2-methylpropanoate. (R)-3-Ureidoisobutyrate + H2O <=> (R)-3-Amino-2-methylpropanoate + CO2 + Ammonia (R04666, EC 3.5.1.6). Catalysed by beta-ureidopropionase: 6648766.

[Further reactions]
beta-Alanine <=> 3-Oxopropanoate. beta-Alanine + 2-Oxoglutarate <=> 3-Oxopropanoate + L-Glutamate (R00908, EC 2.6.1.19). Catalysed by 4-aminobutyrate aminotransferase / (S)-3-amino-2-methylpropionate transaminase: Gabat (6642939).
Carnosine => beta-Alanine + L-Histidine. Carnosine + H2O <=> beta-Alanine + L-Histidine (R01166, EC 3.4.13.18). Catalysed by cytosolic nonspecific dipeptidase: 26529072, Cndp2 (6637975), 6642226.
L-Aspartate => beta-Alanine. L-Aspartate <=> beta-Alanine + CO2 (R00489, EC 4.1.1.11, 4.1.1.15). Catalysed by glutamate decarboxylase: Gad1 (6645464); sulfinoalanine decarboxylase / aspartate 1-decarboxylase: 6638744, black (6644071).
Spermine => Spermidine + 3-Aminopropanal. Spermine + Oxygen + H2O <=> Spermidine + 3-Aminopropanal + Hydrogen peroxide (R09076, EC 1.5.3.16). Catalysed by spermine oxidase: 6638280, 6645195, 6646310, 6646336, 6646337, 6651549.
3-Aminopropanal => beta-Alanine. 3-Aminopropanal + NAD+ + H2O <=> beta-Alanine + NADH + H+ (R00904, EC 1.2.1.3). Catalysed by aldehyde dehydrogenase (NAD+): Aldh (6643827), 6646977; aldehyde dehydrogenase family 7 member A1: Aldh7A1 (6643070).
4-Aminobutyraldehyde => 4-Aminobutanoate. 4-Aminobutyraldehyde + NAD+ + H2O <=> 4-Aminobutanoate + NADH + H+ (R02549, EC 1.2.1.3). Catalysed by aldehyde dehydrogenase (NAD+): Aldh, 6646977; aldehyde dehydrogenase family 7 member A1: Aldh7A1.

[Modules complete in this genome]
Pyrimidine degradation, uracil => beta-alanine, thymine => 3-aminoisobutanoate (M00046)
Malonate semialdehyde pathway, propanoyl-CoA => acetyl-CoA (M00013)
